S-adenosyl-L-methionine biosynthesis in Bifidobacterium pullorum subsp. gallinarum

Class: Amino-acid biosynthesis. Proteins placed by automatic annotation (unreviewed entries).

Sub-pathway: S-adenosyl-L-methionine from L-methionine
Step 1 of 1: methionine adenosyltransferase (EC 2.5.1.6). Genes: metK (BIGA_1304, A0A087APY0)
  L-methionine + ATP + H2O = S-adenosyl-L-methionine + phosphate + diphosphate [RHEA:21080]
